Transport, extracellular in Gracilibacillus orientalis CGMCC 1 4250
Subsystem of EMBL GEMs Gracilibacillus orientalis CGMCC 1 4250, a genome-scale metabolic model of Gracilibacillus orientalis CGMCC 1 4250. It holds 45 reactions and 41 genes.
The model file names no subsystems; reactions are grouped by the subsystem or pathway that their identifiers have in BiGG, VMH, KEGG or MetaCyc, so a group may be only a fragment of its pathway.

1. 4 aminobutyrate reversible transport in via proton symport (ABUTt2r)
   4-Aminobutanoate [extracellular space] + H+ [extracellular space] ⇌ 4-Aminobutanoate [cytosol] + H+ [cytosol]
   Genes: WP_091484469.1

2. Acetaldehyde reversible transport (ACALDt)
   Acetaldehyde [extracellular space] ⇌ Acetaldehyde [cytosol]
   Genes: none (spontaneous)

3. L alanine reversible transport via proton symport (ALAt2r)
   L-Alanine [extracellular space] + H+ [extracellular space] ⇌ L-Alanine [cytosol] + H+ [cytosol]
   Genes: WP_091484299.1 or WP_091485515.1

4. Alanine-Sodium symporter (ALAt4)
   L-Alanine [extracellular space] + Sodium [extracellular space] → L-Alanine [cytosol] + Sodium [cytosol]
   Genes: WP_091485515.1

5. Benzoate transport (diffusion) (BZt)
   Benzoate [extracellular space] ⇌ Benzoate [cytosol]
   Genes: none (spontaneous)

6. Lysine/Cadaverine antiporter (CADVt)
   1,5-Diaminopentane [cytosol] + H+ [extracellular space] + L-Lysine [extracellular space] → H+ [cytosol] + L-Lysine [cytosol] + 1,5-Diaminopentane [extracellular space]

7. Choline transport via proton symport (CHLt2)
   Choline [extracellular space] + H+ [extracellular space] ⇌ Choline [cytosol] + H+ [cytosol]
   Genes: WP_091479476.1

8. CO2 transporter via diffusion (CO2t)
   CO2 [extracellular space] ⇌ CO2 [cytosol]
   Genes: none (spontaneous)

9. Carnitine/butyrobetaine antiporter (CRNt7)
   Gamma-butyrobetaine [cytosol] + L-Carnitine [extracellular space] → L-Carnitine [cytosol] + Gamma-butyrobetaine [extracellular space]

10. Cytidine transport in via sodium symport (CYTDt4)
   Cytidine [extracellular space] + Sodium [extracellular space] → Cytidine [cytosol] + Sodium [cytosol]
   Genes: WP_091480557.1

11. Deoxyadenosine transport in via proton symport (DADNt2)
   Deoxyadenosine [extracellular space] + H+ [extracellular space] → Deoxyadenosine [cytosol] + H+ [cytosol]
   Genes: WP_091480557.1

12. Deoxycytidine transport in via proton symport (DCYTt2)
   Deoxycytidine [extracellular space] + H+ [extracellular space] → Deoxycytidine [cytosol] + H+ [cytosol]
   Genes: WP_091480557.1

13. D lactate transport via proton symport (D_LACt2)
   H+ [extracellular space] + D-Lactate [extracellular space] ⇌ H+ [cytosol] + D-Lactate [cytosol]

14. Deoxyribose transport via ABC system (DRIBabc)
   ATP [cytosol] + H2O [cytosol] + Deoxyribose [extracellular space] → ADP [cytosol] + H+ [cytosol] + Phosphate [cytosol] + Deoxyribose [cytosol]
   Genes: WP_091486518.1 and WP_091486521.1 and WP_091486523.1 and WP_091486526.1

15. Deoxyuridine transport in via proton symport (DURIt2)
   Deoxyuridine [extracellular space] + H+ [extracellular space] → Deoxyuridine [cytosol] + H+ [cytosol]
   Genes: WP_091480557.1

16. Ethanolamine transport via diffusion  extracellular (ETHAt)
   Ethanolamine [extracellular space] ⇌ Ethanolamine [cytosol]

17. L-fucose transport via proton symport (FUCt)
   L-Fucose [extracellular space] + H+ [extracellular space] ⇌ L-Fucose [cytosol] + H+ [cytosol]

18. D-glucose transport in via proton symport (GLCt2)
   D-Glucose [extracellular space] + H+ [extracellular space] → D-Glucose [cytosol] + H+ [cytosol]
   Genes: WP_091483688.1

19. Glycerol transport via channel (GLYCt)
   Glycerol [cytosol] ⇌ Glycerol [extracellular space]
   Genes: WP_091481443.1

20. Glycine reversible transport via proton symport (GLYt2r)
   Glycine [extracellular space] + H+ [extracellular space] ⇌ Glycine [cytosol] + H+ [cytosol]
   Genes: WP_091485515.1

21. Guanine reversible transport via proton symport (GUAt2r)
   Guanine [extracellular space] + H+ [extracellular space] → Guanine [cytosol] + H+ [cytosol]
   Genes: WP_091481066.1 or WP_091484419.1

22. H2O transport via diffusion (H2Ot)
   H2O [extracellular space] ⇌ H2O [cytosol]
   Genes: none (spontaneous)

23. H2St
   Hydrogen sulfide [extracellular space] ⇌ Hydrogen sulfide [cytosol]
   Genes: none (spontaneous)

24. Hypoxanthine reversible transport via proton symport (HXANt2r)
   H+ [extracellular space] + Hypoxanthine [extracellular space] → H+ [cytosol] + Hypoxanthine [cytosol]
   Genes: WP_091481066.1 or WP_091484419.1

25. Potassium reversible transport  via proton symport (Kt2r)
   H+ [extracellular space] + Potassium [extracellular space] → H+ [cytosol] + Potassium [cytosol]
   Genes: WP_091483993.1 or WP_091484429.1 or (WP_091480068.1 and WP_091480072.1) or (WP_091483993.1 and WP_091484439.1)

26. Lactose transport via proton symport (LCTSt)
   H+ [extracellular space] + Lactose [extracellular space] ⇌ H+ [cytosol] + Lactose [cytosol]
   Genes: WP_091482135.1

27. Maltotetraose transport via ABC system (MALTTTRabc), EC 3.6.3
   ATP [cytosol] + H2O [cytosol] + Maltotetraose [extracellular space] → ADP [cytosol] + H+ [cytosol] + Maltotetraose [cytosol] + Phosphate [cytosol]
   Genes: WP_091479275.1 and WP_091481515.1 and WP_091482044.1

28. D mannose transport in via proton symport (MANt2)
   H+ [extracellular space] + D-Mannose [extracellular space] → H+ [cytosol] + D-Mannose [cytosol]
   Genes: WP_091483688.1

29. Sodium proton antiporter  HNA is 11 (NAt3_1)
   Sodium [cytosol] + H+ [extracellular space] → H+ [cytosol] + Sodium [extracellular space]
   Genes: WP_091479759.1 or WP_091481582.1 or WP_091482184.1 or WP_091483208.1 or WP_091483209.1 or WP_091483210.1 or WP_091483211.1 or WP_091483212.1 or WP_091483213.1 or WP_091484630.1 or WP_091485713.1

30. Sodium proton antiporter (H:NA is 1.5) (NAt3_15)
   2 Sodium [cytosol] + 3 H+ [extracellular space] → 3 H+ [cytosol] + 2 Sodium [extracellular space]
   Genes: WP_091486469.1

31. Ammonia reversible transport (NH4t)
   Ammonium [extracellular space] ⇌ Ammonium [cytosol]
   Genes: WP_091483767.1 (can also be spontaneous)

32. NO transport (diffusion) (NOt)
   Nitric oxide [extracellular space] ⇌ Nitric oxide [cytosol]

33. O2 transport  diffusion (O2t)
   O2 [extracellular space] ⇌ O2 [cytosol]
   Genes: none (spontaneous)

34. Pantothenate reversible transport via proton symport (PNTOt2)
   H+ [extracellular space] + (R)-Pantothenate [extracellular space] ⇌ H+ [cytosol] + (R)-Pantothenate [cytosol]
   Genes: WP_091484483.1

35. Pantothenate sodium symporter (PNTOt4)
   Sodium [extracellular space] + (R)-Pantothenate [extracellular space] ⇌ Sodium [cytosol] + (R)-Pantothenate [cytosol]
   Genes: WP_091480585.1

36. L proline reversible transport via proton symport (PROt2r)
   H+ [extracellular space] + L-Proline [extracellular space] ⇌ H+ [cytosol] + L-Proline [cytosol]
   Genes: WP_091481234.1 or WP_091484469.1

37. Na+/Proline-L symporter (PROt4)
   Sodium [extracellular space] + L-Proline [extracellular space] → Sodium [cytosol] + L-Proline [cytosol]
   Genes: WP_091481234.1 or WP_091482868.1

38. Putrescine/ornithine antiporter (PTRCORNt7)
   Ornithine [cytosol] + Putrescine [extracellular space] ⇌ Putrescine [cytosol] + Ornithine [extracellular space]
   Genes: WP_091479717.1

39. Putrescine transport in via proton symport, reversible (PTRCt2)
   H+ [extracellular space] + Putrescine [extracellular space] → H+ [cytosol] + Putrescine [cytosol]
   Genes: WP_091479717.1

40. Spermidine transport out via proton antiport (SPMDt3)
   Spermidine [cytosol] + H+ [extracellular space] → H+ [cytosol] + Spermidine [extracellular space]
   Genes: WP_091482745.1

41. Succinate transport via proton symport (SUCCt2r)
   H+ [extracellular space] + Succinate [extracellular space] ⇌ H+ [cytosol] + Succinate [cytosol]

42. Thymidine transport in via sodium symport (THMDt4)
   Sodium [extracellular space] + Thymidine [extracellular space] → Sodium [cytosol] + Thymidine [cytosol]
   Genes: WP_091480557.1

43. Thiamine transport in via proton symport (THMt2)
   H+ [extracellular space] + Thiamin [extracellular space] → H+ [cytosol] + Thiamin [cytosol]

44. Uridine transport in via proton symport (URIt2)
   H+ [extracellular space] + Uridine [extracellular space] → H+ [cytosol] + Uridine [cytosol]
   Genes: WP_091480557.1

45. Uridine transport in via sodium symport (URIt4)
   Sodium [extracellular space] + Uridine [extracellular space] → Sodium [cytosol] + Uridine [cytosol]
   Genes: WP_091480557.1

Genes: WP_091484469.1, WP_091484299.1, WP_091485515.1, WP_091479476.1, WP_091480557.1, WP_091486518.1, WP_091486521.1, WP_091486523.1, WP_091486526.1, WP_091483688.1, WP_091481443.1, WP_091481066.1, WP_091484419.1, WP_091483993.1, WP_091484429.1, WP_091480068.1, WP_091480072.1, WP_091484439.1, WP_091482135.1, WP_091479275.1, WP_091481515.1, WP_091482044.1, WP_091479759.1, WP_091481582.1, WP_091482184.1, WP_091483208.1, WP_091483209.1, WP_091483210.1, WP_091483211.1, WP_091483212.1, WP_091483213.1, WP_091484630.1, WP_091485713.1, WP_091486469.1, WP_091483767.1, WP_091484483.1, WP_091480585.1, WP_091481234.1, WP_091482868.1, WP_091479717.1, WP_091482745.1